Organism: Cucumis melo

Inferred computationally, by protein orthology, from the curated rice pathway; names of forms and residue numbers follow that pathway's proteins.

Steps, following the curated links (steps without a link are placed after those that make their inputs):

Reaction 1: Formation of 3-ketosphinganine
Inputs: L-Ser [cytosol] + PALM-CoA [cytosol]
Outputs: 3-ketosphinganine [endoplasmic reticulum membrane] + CO2 [cytosol] + CoA-SH [cytosol]
Catalysed by: SPT [endoplasmic reticulum membrane], serine C-palmitoyltransferase activity (EC 2.3.1.50)
Where:
  L-Ser = L-serine zwitterion
  PALM-CoA = palmitoyl-CoA(4-)
  3-ketosphinganine = 3-dehydrosphinganine
  CoA-SH = coenzyme A(4-)
  SPT = any of LOC103502283, MELO3C010839.2

Reaction 2: Formation of sphinganine
Inputs: 3-ketosphinganine [endoplasmic reticulum membrane] + NADPH [cytosol]
Outputs: SPA [endoplasmic reticulum membrane] + NADP+ [cytosol]
Catalysed by: LOC103483732 [endoplasmic reticulum membrane], 3-dehydrosphinganine reductase activity (EC 1.1.1.102)
Where:
  SPA = sphinganine

Reaction 3: Formation of SPAP
Inputs: SPA [endoplasmic reticulum membrane] + ATP [cytosol]
Outputs: ADP [cytosol] + SPAP [cytosol]
Catalysed by: LOC103484546 [cytosol], sphingosine kinase activity (EC 2.7.1.91)
Where:
  SPAP = sphinganine 1-phosphate(1-)
Followed by: step 4

Reaction 4: Formation of phosphoethanolamine
Inputs: SPAP
Outputs: HXAL + PETA
Location: cytosol
Catalysed by: LOC103498855 [endoplasmic reticulum membrane], sphinganine-1-phosphate aldolase activity (EC 4.1.2.27)
Where:
  HXAL = hexadecanal
  PETA = O-phosphoethanolamine

Reaction 5: Formation of dihydroceramide
Inputs: SPA [endoplasmic reticulum membrane] + LCFA-CoA [cytosol]
Outputs: DHCE [endoplasmic reticulum membrane] + CoA-SH [cytosol]
Catalysed by: SAT [endoplasmic reticulum membrane], sphingosine N-acyltransferase activity (EC 2.3.1.24)
Where:
  LCFA-CoA = long-chain fatty acyl-CoA
  DHCE = dihydroceramide
  SAT = any of LOC103495235, LOC103503576
Followed by: step 8, step 7, step 6

Reaction 6: Formation of ceramide 1-phosphate
Inputs: CERA [endoplasmic reticulum membrane] + ATP [cytosol]
Outputs: ADP [cytosol] + C1P [endoplasmic reticulum membrane]
Catalysed by: MELO3C005488.2 [cytosol], ceramide kinase activity (EC 2.7.1.138)
Where:
  CERA = N-acylsphingoid
  C1P = N-acylsphingosine 1-phosphate

Reaction 7: Formation of phytoceramide
Inputs: O2 [cytosol] + DHCE [endoplasmic reticulum membrane] + NADPH [cytosol]
Outputs: phytoceramide [endoplasmic reticulum membrane] + H2O + NADP+ [cytosol]
Catalysed by: FAH [endoplasmic reticulum membrane], fatty acid 2-hydroxylase activity
Where:
  FAH = any of Homologues of FAH, LOC103484299
  Homologues of FAH = any of LOC103489111, LOC103485785

Reaction 8: Formation of CERA
Inputs: DHCE [endoplasmic reticulum membrane] + O2 [cytosol] + NADPH [cytosol]
Outputs: CERA [endoplasmic reticulum membrane] + H2O + NADP+ [cytosol]
Catalysed by: LOC103486276 [endoplasmic reticulum membrane], sphingolipid delta-4 desaturase activity (EC 1.14.19.17)

Members (12): LOC103483732, LOC103484299, LOC103484546, LOC103485785, LOC103486276, LOC103489111, LOC103495235, LOC103498855, LOC103502283, LOC103503576, MELO3C005488.2, MELO3C010839.2

Name of the pathway: Sphingolipid metabolism
Plant Reactome R-CML-1119325; GO: sphingolipid metabolic process (GO:0006665)

Part of: Fatty acid and lipid metabolism